Organism: Enterocloster bolteae ATCC BAA-613, genome GCF_002234575.2 (Clostridia); 6 of 6 orthologous groups of one pathway present.

- RnfA, Na+-translocating ferredoxin:NAD+ oxidoreductase RNF, RnfA subunit (COG4657; EC 7.2.1.2): CGC65_RS12085 (WP_002567134.1, 191 aa)
- RnfB, Na+-translocating ferredoxin:NAD+ oxidoreductase RNF, RnfB subunit (COG2878; EC 7.2.1.2): CGC65_RS12090 (WP_002567135.1, 262 aa), CGC65_RS22465 (WP_002568568.1, 464 aa), CGC65_RS24125 (WP_002568864.1, 624 aa)
- RnfC, Na+-translocating ferredoxin:NAD+ oxidoreductase  RNF, RnfC subunit (COG4656; EC 7.2.1.2): CGC65_RS12065 (WP_002567130.1, 441 aa), CGC65_RS23975 (WP_002568831.1, 450 aa)
- RnfD, Na+-translocating ferredoxin:NAD+ oxidoreductase  RNF, RnfD subunit (COG4658; EC 7.2.1.2): CGC65_RS12070 (WP_002567131.1, 311 aa)
- RnfE, Na+-translocating ferredoxin:NAD+ oxidoreductase  RNF, RnfE subunit (COG4660; EC 7.2.1.2): CGC65_RS12080 (WP_002567133.1, 263 aa)
- RnfG, Na+-translocating ferredoxin:NAD+ oxidoreductase RNF, RnfG subunit (COG4659; EC 7.2.1.2): CGC65_RS05700 (WP_002567886.1, 404 aa), CGC65_RS12075 (WP_002567132.1, 203 aa)

Pathway or system: Na+-translocating Fd:NADH oxidoreductase.
